One subsystem of EMBL GEMs Paenibacillus naphthalenovorans 32O Y, a genome-scale metabolic model of Paenibacillus naphthalenovorans 32O Y: 6 reactions and 7 genes.
The model file names no subsystems; reactions are grouped by the subsystem or pathway that their identifiers have in BiGG, VMH, KEGG or MetaCyc, so a group may be only a fragment of its pathway.

1. Acyl Carrier Protein Synthase, EC 3.6.1.-
   CoA + H2O → 2 H+ + Pantetheine 4'-phosphate + Adenosine 3',5'-bisphosphate  (cytosol)
   Genes: WP_062408805.1

2. Futalosine synthase
   Chorismate + H+ + IMP + Phosphoenolpyruvate → CO2 + 2 Phosphate + Pyruvate + Futalosine  (cytosol)
   Genes: WP_062408858.1

3. Futalosine hydrolase, EC 3.2.2.26
   H2O + Futalosine → Hypoxanthine + De-hypoxanthine futalosine  (cytosol)
   Genes: WP_062406878.1

4. Dehypoxanthinylfutalosine cyclase
   2 S-Adenosyl-L-methionine + 2 Flavodoxin reduced + De-hypoxanthine futalosine → 2 5'-Deoxyadenosine + 2 Flavodoxin semi oxidized + 2 L-Methionine + Cyclic de-hypoxanthine futalosine  (cytosol)
   Genes: WP_062406739.1 or WP_062409410.1

5. 1,4-dihydroxy-6-naphthoate synthase
   Cyclic de-hypoxanthine futalosine → 1,4-Dihydroxy-2-naphthoate + D-Glyceraldehyde  (cytosol)
   Genes: WP_062406876.1

6. Phosphopantothenate-cysteine ligase, EC 6.3.2.5
   D-4'-Phosphopantothenate + CTP + L-Cysteine → N-((R)-4-Phosphopantothenoyl)-L-cysteine + CDP + H+ + Phosphate  (cytosol)
   Genes: WP_062407870.1

Genes: WP_062408805.1, WP_062406876.1, WP_062406739.1, WP_062409410.1, WP_062406878.1, WP_062408858.1, WP_062407870.1

Subsystem: Vitamins and Cofactor Biosynthesis